Lipoprotein biosynthesis (N-acyl transfer) in Thalassococcus profundi

Class: Protein modification. Proteins placed by automatic annotation (unreviewed entries).

Member: apolipoprotein N-acyltransferase (EC 2.3.1.269). Genes: lnt (DU478_20905, A0A369TJF6), lnt (DU478_12930, A0A369TNW8)
  N-terminal S-1,2-diacyl-sn-glyceryl-L-cysteinyl-[lipoprotein] + a glycerophospholipid = N-acyl-S-1,2-diacyl-sn-glyceryl-L-cysteinyl-[lipoprotein] + a 2-acyl-sn-glycero-3-phospholipid + H(+) [RHEA:48228]
